Methionine Metabolism in Thermoanaerobacterium xylanolyticum LX 11
Subsystem of EMBL GEMs Thermoanaerobacterium xylanolyticum LX 11, a genome-scale metabolic model of Thermoanaerobacterium xylanolyticum LX 11. It holds 15 reactions and 10 genes.
The model file names no subsystems; reactions are grouped by the subsystem or pathway that their identifiers have in BiGG, VMH, KEGG or MetaCyc, so a group may be only a fragment of its pathway.

- Acetyl-CoA + L-Homoserine <=> Coenzyme A + O Acetyl L homoserine in the cytosol. Homoserine O trans acetylase (EC 2.3.1.31), encoded by WP_013787390.1 or WP_013787405.1.
- Hydrogen sulfide + O Acetyl L homoserine => Acetate + H+ + L-Homocysteine in the cytosol. O acetylhomoserine  thiol  lyase (EC 2.5.1.49), encoded by WP_013787405.1.
- 5-Methyltetrahydrofolate + L-Homocysteine => H+ + L-Methionine + 5,6,7,8-Tetrahydrofolate in the cytosol. Methionine synthase (EC 2.1.1.13), encoded by WP_013787655.1 or WP_013788595.1.
- ATP + H2O + L-Methionine => S-Adenosyl-L-methionine + Phosphate + Diphosphate in the cytosol. Methionine adenosyltransferase (EC 2.5.1.6), encoded by WP_013788649.1.
- S-Adenosyl-L-methionine + Cytosine <=> S-Adenosyl-L-homocysteine + H+ + 5-Methylcytosine in the cytosol. Cytosine 5 methyltransferase (EC 2.1.1.37), no gene assigned.
- S-Adenosyl-L-homocysteine + H2O => Adenine + S-Ribosyl-L-homocysteine in the cytosol. S-adenosylhomocysteine nucleosidase (EC 3.2.2.9), encoded by WP_013788245.1.
- S-Ribosyl-L-homocysteine => 4,5-dihydroxy-2,3-pentanedione + L-Homocysteine in the cytosol. S-ribosylhomocysteine cleavage enzyme (EC 4.4.1.21), encoded by WP_013787514.1.
- 4,5-dihydroxy-2,3-pentanedione => H2O + 4-hydroxy-5-methyl-3(2H)-furanone in the cytosol. 4,5-dihydroxy-2,3-pentanedione cyclization (spontaneous), spontaneous (no gene).
- 5-Methyltetrahydrofolate + L-Homocysteine => L-Methionine + 5,6,7,8-Tetrahydrofolate in the cytosol. METS (EC 2.1.1.13), encoded by WP_013787655.1.
- Hydrogen peroxide + L-Methionine => H2O + L-Methionine Sulfoxide in the cytosol. Methionine oxidation (spontaneous), spontaneous (no gene).
- L-Methionine Sulfoxide + Reduced thioredoxin => H2O + L-Methionine + Oxidized thioredoxin in the cytosol. L-methionine-S-oxide reductase (EC 1.8.4.14), encoded by WP_013788316.1 or (WP_013787902.1 and WP_013788316.1) or (WP_013788224.1 and WP_013788316.1).
- Hydrogen peroxide + L-Methionine => H2O + L-methionine-R-sulfoxide in the cytosol. Methionine oxidation 2 (spontaneous), spontaneous (no gene).
- L-methionine-R-sulfoxide + Reduced thioredoxin => H2O + L-Methionine + Oxidized thioredoxin in the cytosol. L-methionine-R-sulfoxide reductase (EC 1.8.4.14), encoded by WP_013788316.1.
- L-Homoserine + Succinyl-CoA => Coenzyme A + O-Succinyl-L-homoserine in the cytosol. Homoserine O-succinyltransferase (EC 2.3.1.46), encoded by WP_013787390.1.
- Hydrogen sulfide + O-Succinyl-L-homoserine => H+ + L-Homocysteine + Succinate in the cytosol. O-succinylhomoserine lyase (H2S) (EC 2.5.1.48), encoded by WP_013787405.1.

Genes: WP_013788245.1, WP_013787405.1, WP_013787390.1, WP_013788649.1, WP_013787655.1, WP_013788595.1, WP_013788316.1, WP_013787902.1, WP_013788224.1, WP_013787514.1